One subsystem of EMBL GEMs Arthrobacter subterraneus NP 1H, a genome-scale metabolic model of Arthrobacter subterraneus NP 1H: 102 reactions and 97 genes.
The model file names no subsystems; reactions are grouped by the subsystem or pathway that their identifiers have in BiGG, VMH, KEGG or MetaCyc, so a group may be only a fragment of its pathway.

1. 2-dehydro-D-gluconate reductase (NADH)
   H+ + NADH + 2-Dehydro-D-gluconate => D-Gluconate + NAD+  (cytosol)
   Genes: WP_090587689.1

2. 5-dehydro-D-gluconate reductase, EC 1.1.1.69
   5-Dehydro-D-gluconate + H+ + NADPH <=> D-Gluconate + NADP+  (cytosol)
   Genes: WP_090587910.1

3. Gluconokinase, EC 2.7.1.12
   ATP + D-Gluconate => 6-Phospho-D-gluconate + ADP + H+  (cytosol)
   Genes: WP_090586421.1 or WP_090587227.1

4. 2-dehydro-D-gluconate reductase (NADPH), EC 1.1.1.215
   H+ + NADPH + 2-Dehydro-D-gluconate => D-Gluconate + NADP+  (cytosol)
   Genes: WP_090587689.1

5. 2hh24dd hydratase
   H2O + 2-Hydroxyhepta-2-4-dienedioate => 2,4-Dihydroxyhept-2-enedioate  (cytosol)
   Genes: WP_090587686.1

6. 2,4-dihydroxyhept-2-ene-1,7-dioic acid aldolase, EC 4.1.2.52
   2,4-Dihydroxyhept-2-enedioate => Pyruvate + Succinic semialdehyde  (cytosol)
   Genes: WP_090587743.1

7. Methylisocitrate lyase, EC 4.1.3.30
   Methylisocitrate <=> Pyruvate + Succinate  (cytosol)
   Genes: WP_026543712.1

8. 3-hydroxycinnamate hydroxylase, EC 1.14.13.127
   3-hydroxycinnamic acid + H+ + NADH + O2 => 2,3-dihydroxicinnamic acid + H2O + NAD+  (cytosol)
   Genes: WP_090584197.1 or WP_090587680.1

9. 2,3-dihydroxycinnamate 1,2-dioxygenase, EC 1.13.11.16
   2,3-dihydroxicinnamic acid + O2 => H+ + 2-hydroxy-6-ketononatrienedioate  (cytosol)

10. 2-hydroxy-6-ketononotrienedioate hydrolase, EC 3.7.1.14
   H2O + 2-hydroxy-6-ketononatrienedioate => Fumarate + H+ + 2-Oxopent-4-enoate  (cytosol)
   Genes: WP_090588303.1

11. 2-oxopent-4-enoate hydratase, EC 4.2.1.80
   H2O + 2-Oxopent-4-enoate => 4-Hydroxy-2-oxopentanoate  (cytosol)
   Genes: WP_090587686.1

12. 4-hydroxy-2-oxopentanoate aldolase, EC 4.1.3.39
   4-Hydroxy-2-oxopentanoate => Acetaldehyde + Pyruvate  (cytosol)

13. Aldehyde dehydrogenase (acetaldehyde, NAD), EC 1.2.1.5
   Acetaldehyde + H2O + NAD+ => Acetate + 2 H+ + NADH  (cytosol)
   Genes: WP_090586056.1 or WP_090586520.1

14. 3-(3-hydroxy-phenyl)propionate hydroxylase, EC 1.14.13.127
   3-(3-hydroxy-phenyl)propionate + H+ + NADH + O2 => 3-(2,3-Dihydroxyphenyl)propanoate + H2O + NAD+  (cytosol)
   Genes: WP_090584197.1 or WP_090587680.1

15. 2,3-dihydroxypheylpropionate 1,2-dioxygenase, EC 1.13.11.16
   3-(2,3-Dihydroxyphenyl)propanoate + O2 => H+ + 2-Hydroxy-6-oxonona-2,4-diene-1,9-dioate  (cytosol)

16. 2-hydroxy-6-ketonona-2,4-dienedioic acid hydrolase, EC 3.7.1.14
   H2O + 2-Hydroxy-6-oxonona-2,4-diene-1,9-dioate => H+ + 2-Oxopent-4-enoate + Succinate  (cytosol)
   Genes: WP_090588303.1

17. Aldehyde dehydrogenase (phenylacetaldehyde, NAD), EC 1.2.1.5
   H2O + NAD+ + Phenylacetaldehyde <=> 2 H+ + NADH + Phenylacetic acid  (cytosol)
   Genes: WP_090587244.1

18. Phenylacetate-CoA ligase, EC 6.2.1.30
   ATP + CoA + Phenylacetic acid => AMP + Phenylacetyl-CoA + Diphosphate  (cytosol)
   Genes: WP_090584331.1

19. Ring 1,2-phenylacetyl-CoA epoxidase (NADPH)
   H+ + NADPH + O2 + Phenylacetyl-CoA => H2O + NADP+ + Ring 1,2-epoxyphenylacetyl-CoA  (cytosol)
   Genes: WP_090584323.1 and WP_090584324.1 and WP_090584325.1 and WP_090584326.1 and WP_090584505.1

20. Ring 1,2-epoxyphenylacetyl-CoA isomerase (oxepin-CoA forming)
   Ring 1,2-epoxyphenylacetyl-CoA <=> 2-oxepin-2(3H)-ylideneacetyl-CoA  (cytosol)
   Genes: WP_090584322.1

21. Oxepin-CoA hydrolase/ 3-oxo-5,6-dehydrosuberyl-CoA semialdehyde dehydrogenase (NADP+)
   2-oxepin-2(3H)-ylideneacetyl-CoA + 2 H2O + NADP+ => 3-oxo-5,6-dehydrosuberyl-CoA + 2 H+ + NADPH  (cytosol)
   Genes: WP_090584334.1

22. 3-oxo-5,6-dehydrosuberyl-CoA thiolase, EC 2.3.1.223
   3-oxo-5,6-dehydrosuberyl-CoA + CoA => 2,3-dehydroadipyl-CoA + Acetyl-CoA  (cytosol)
   Genes: WP_090584322.1 and WP_090584340.1

23. 2,3-dehydroadipyl-CoA hydratase, EC 4.2.1.17
   2,3-dehydroadipyl-CoA + H2O <=> (3S)-3-Hydroxyadipyl-CoA  (cytosol)
   Genes: WP_090584339.1 or WP_090584793.1

24. 3-hydroxyadipyl-CoA dehydrogenase (NAD+), EC 1.1.1.35
   (3S)-3-Hydroxyadipyl-CoA + NAD+ <=> H+ + NADH + 3-Oxoadipyl-CoA  (cytosol)

25. Acetyl-CoA:hexanoate-CoA transferase, EC 2.8.3.8
   Acetyl-CoA + Hexanoate (n-C6:0) => Acetate + Hexanoyl-CoA (n-C6:0CoA)  (cytosol)

26. Aldehyde dehydrogenase (butanal, NAD)
   Butanal + H2O + NAD+ => Butyrate (n-C4:0) + 2 H+ + NADH  (cytosol)
   Genes: WP_090586520.1

27. Allantoate amidohydrolase, EC 3.5.3.9
   Allantoate + 2 H+ + 2 H2O => CO2 + 2 Ammonium + (-)-Ureidoglycolate  (cytosol)
   Genes: WP_090585413.1

28. N-acetyl-D-mannosamine kinase, EC 2.7.1.60
   N-Acetyl-D-mannosamine + ATP => N-Acetyl-D-mannosamine 6-phosphate + ADP + H+  (cytosol)

29. N-acetylmannosamine 6-phosphate epimerase, EC 5.1.3.9
   N-Acetyl-D-mannosamine 6-phosphate <=> N-Acetyl-D-glucosamine 6-phosphate  (cytosol)

30. N-acetylglucosamine-6-phosphate deacetylase, EC 3.5.1.25
   N-Acetyl-D-glucosamine 6-phosphate + H2O => Acetate + D-Glucosamine 6-phosphate  (cytosol)
   Genes: WP_090586195.1

31. L-arabinose isomerase, EC 5.3.1.4
   L-Arabinose <=> L-Ribulose  (cytosol)
   Genes: WP_090586043.1

32. L-ribulokinase (L-ribulose), EC 2.7.1.16
   ATP + L-Ribulose => ADP + H+ + L-Ribulose 5-phosphate  (cytosol)
   Genes: WP_090586171.1

33. L-ribulose-phosphate 4-epimerase, EC 5.1.3.4
   L-Ribulose 5-phosphate <=> D-Xylulose 5-phosphate  (cytosol)
   Genes: WP_026544870.1

34. 6-phospho-beta-glucosidase
   H2O + 6pgg c => D-Glucose 6-phosphate + D-Glucose  (cytosol)
   Genes: WP_090584488.1

35. Phosphoglucomutase, EC 5.4.2.5
   D-Glucose 1-phosphate <=> D-Glucose 6-phosphate  (cytosol)
   Genes: WP_090584851.1 or WP_090585593.1 or WP_090586297.1

36. Alpha,alpha-trehalose-phosphate synthase (UDP-forming), EC 2.4.1.15
   D-Glucose 6-phosphate + UDPglucose => H+ + Alpha,alpha'-Trehalose 6-phosphate + UDP  (cytosol)
   Genes: WP_090585851.1

37. Trehalose-6-phosphate hydrolase, EC 3.2.1.93
   H2O + Alpha,alpha'-Trehalose 6-phosphate => D-Glucose 6-phosphate + D-Glucose  (cytosol)
   Genes: WP_090585149.1

38. Xylose isomerase, EC 5.3.1.5
   D-Glucose <=> D-Fructose  (cytosol)
   Genes: WP_090586934.1

39. Hexokinase (D-fructose:ATP), EC 2.7.1.4
   ATP + D-Fructose => ADP + D-Fructose 6-phosphate + H+  (cytosol)
   Genes: WP_090586323.1

40. Mannitol-1-phosphate 5-dehydrogenase, EC 1.1.1.17
   D-Mannitol 1-phosphate + NAD+ <=> D-Fructose 6-phosphate + H+ + NADH  (cytosol)
   Genes: WP_090586089.1

41. Mannose-6-phosphate isomerase, EC 5.3.1.8
   D-Mannose 6-phosphate <=> D-Fructose 6-phosphate  (cytosol)
   Genes: WP_090586670.1

42. Trehalose-phosphatase, EC 3.1.3.12
   H2O + Alpha,alpha'-Trehalose 6-phosphate => Phosphate + Trehalose  (cytosol)
   Genes: WP_090584248.1 and WP_090585853.1

43. Maltose trehalose isomerase, EC 5.4.99.16
   Trehalose <=> Maltose  (cytosol)
   Genes: WP_090587023.1 or WP_090587800.1

44. Amylomaltase (maltotriose), EC 2.4.1.25
   Maltose + Maltotriose => D-Glucose + Maltotetraose  (cytosol)
   Genes: WP_090586903.1

45. Amylomaltase (maltotetraose), EC 2.4.1.25
   Maltose + Maltotetraose => D-Glucose + Maltopentaose  (cytosol)
   Genes: WP_090586903.1

46. Amylomaltase (maltopentaose), EC 2.4.1.25
   Maltose + Maltopentaose => D-Glucose + Maltohexaose  (cytosol)
   Genes: WP_090586903.1

47. Amylomaltase (maltohexaose), EC 2.4.1.25
   Maltose + Maltohexaose => D-Glucose + Maltoheptaose  (cytosol)
   Genes: WP_090586903.1

48. Maltodextrin glucosidase (maltoheptaose), EC 3.2.1.20
   H2O + Maltoheptaose => D-Glucose + Maltohexaose  (cytosol)
   Genes: WP_090585149.1

49. Maltodextrin glucosidase (maltohexaose), EC 3.2.1.20
   H2O + Maltohexaose => D-Glucose + Maltopentaose  (cytosol)
   Genes: WP_090585149.1

50. Maltodextrin glucosidase (maltopentaose), EC 3.2.1.74
   H2O + Maltopentaose => D-Glucose + Maltotetraose  (cytosol)
   Genes: WP_090585149.1

51. Maltodextrin glucosidase (maltotetraose)
   H2O + Maltotetraose => D-Glucose + Maltotriose  (cytosol)
   Genes: WP_090585149.1

52. Maltodextrin glucosidase (maltotriose), EC 3.2.1.20
   H2O + Maltotriose => D-Glucose + Maltose  (cytosol)
   Genes: WP_090585149.1

53. 3,5-cyclic-nucleotide phosphodiesterase
   H2O + Cyclic diguanosine monophosphate => H+ + 5-Phosphoguanylyl(3->5)guanosine  (cytosol)
   Genes: WP_026544897.1 or WP_090585001.1 or WP_090586047.1 or WP_090586050.1

54. Deoxyribokinase, EC 2.7.1.15
   ATP + Deoxyribose => 2-Deoxy-D-ribose 5-phosphate + ADP + H+  (cytosol)

55. Deoxyribose-phosphate aldolase, EC 4.1.2.4
   2-Deoxy-D-ribose 5-phosphate => Acetaldehyde + Glyceraldehyde 3-phosphate  (cytosol)
   Genes: WP_090586692.1

56. D(-)-tartrate dehydratase, EC 4.2.1.81
   D-tartrate => H2O + Oxaloacetate  (cytosol)
   Genes: WP_090585924.1

57. 2-methylcitrate synthase, EC 2.3.3.5
   H2O + Oxaloacetate + Propanoyl-CoA => 2-Methylcitrate + CoA + H+  (cytosol)

58. 2-methylcitrate dehydratase, EC 4.2.1.79
   2-Methylcitrate => Cis-2-Methylaconitate + H2O  (cytosol)
   Genes: WP_090584551.1

59. 2-methylisocitrate dehydratase, EC 4.2.1.99
   Cis-2-Methylaconitate + H2O <=> Methylisocitrate  (cytosol)
   Genes: WP_090585604.1

60. Beta-fructofuranosidase, EC 3.2.1.26
   H2O + Sucrose 6-phosphate => D-Fructose + D-Glucose 6-phosphate  (cytosol)
   Genes: WP_090586289.1

61. Fructose-1-phosphate kinase, EC 2.7.1.56
   ATP + D-Fructose 1-phosphate => ADP + D-Fructose 1,6-bisphosphate + H+  (cytosol)
   Genes: WP_090587623.1 or WP_090588322.1

62. A-galactosidase (melibiose), EC 3.2.1.22
   H2O + Melibiose => D-Galactose + D-Glucose  (cytosol)
   Genes: WP_090585155.1

63. Galactokinase, EC 2.7.1.6
   ATP + D-Galactose <=> ADP + Alpha-D-Galactose 1-phosphate + H+  (cytosol)
   Genes: WP_090586690.1

64. UDPglucose--hexose-1-phosphate uridylyltransferase, EC 2.7.7.12
   Alpha-D-Galactose 1-phosphate + UDPglucose <=> D-Glucose 1-phosphate + UDPgalactose  (cytosol)

65. UDPglucose 4-epimerase, EC 5.1.3.2
   UDPglucose <=> UDPgalactose  (cytosol)
   Genes: WP_026546007.1 or WP_090584447.1 or WP_090585085.1 or WP_090585379.1 or WP_090585836.1 or WP_090586567.1 or WP_090587955.1

66. Glucarate dehydratase, EC 4.2.1.40
   D-Glucarate => 5-Dehydro-4-deoxy-D-glucarate + H2O  (cytosol)
   Genes: WP_090586054.1

67. 5-dehydro-4-deoxyglucarate aldolase, EC 4.1.2.20
   5-Dehydro-4-deoxy-D-glucarate => 2-Hydroxy-3-oxopropanoate + Pyruvate  (cytosol)

68. Hydroxypyruvate isomerase, EC 5.3.1.22
   Hydroxypyruvate <=> 2-Hydroxy-3-oxopropanoate  (cytosol)
   Genes: WP_026544959.1

69. Tartronate semialdehyde reductase, EC 1.1.1.60
   2-Hydroxy-3-oxopropanoate + H+ + NADH <=> (R)-Glycerate + NAD+  (cytosol)
   Genes: WP_090587538.1 or WP_090587594.1

70. Hydroxypyruvate reductase (NADH), EC 1.1.1.81
   H+ + Hydroxypyruvate + NADH => (R)-Glycerate + NAD+  (cytosol)
   Genes: WP_090585021.1 or WP_090587689.1

71. Hydroxypyruvate reductase (NADPH), EC 1.1.1.81
   H+ + Hydroxypyruvate + NADPH => (R)-Glycerate + NADP+  (cytosol)
   Genes: WP_090587689.1

72. Ketoinositol reductase
   Myo-Inositol + NADP+ <=> H+ + NADPH + 2-Inosose  (cytosol)
   Genes: WP_090585722.1 or WP_090586137.1

73. B-galactosidase, EC 3.2.1.23
   H2O + Lactose => D-Galactose + D-Glucose  (cytosol)
   Genes: WP_090586110.1 or WP_090587966.1

74. Malate decarboxylating oxidoreductase (decarboxylating), EC 1.1.1.83
   D-Malate + NAD+ => CO2 + NADH + Pyruvate  (cytosol)
   Genes: WP_090587691.1

75. Mannonate oxidoreductase, EC 1.1.1.57
   D-Mannonate + NAD+ <=> D-Fructuronate + H+ + NADH  (cytosol)
   Genes: WP_090587550.1

76. D-mannonate hydrolyase, EC 4.2.1.8
   D-Mannonate => 2-Dehydro-3-deoxy-D-gluconate + H2O  (cytosol)

77. 2-dehydro-3-deoxygluconokinase, EC 2.7.1.45
   2-Dehydro-3-deoxy-D-gluconate + ATP => 2-Dehydro-3-deoxy-D-gluconate 6-phosphate + ADP + H+  (cytosol)
   Genes: WP_090587015.1

78. Phosphoglycolate phosphatase, EC 3.1.3.18
   2-Phosphoglycolate + H2O => Glycolate + Phosphate  (cytosol)
   Genes: WP_090584589.1 or WP_090584851.1 or WP_090584986.1 or WP_090585593.1

79. Glycolate oxidase
   Glycolate + Ubiquinone-8 => Glyoxylate + Ubiquinol-8  (cytosol)
   Genes: WP_090584319.1

80. Glycolate oxidase
   Glycolate + Menaquinone 8 => Glyoxylate + Menaquinol 8  (cytosol)
   Genes: WP_090584319.1

81. Glycolate oxidase
   2-Demethylmenaquinone 8 + Glycolate => 2-Demethylmenaquinol 8 + Glyoxylate  (cytosol)
   Genes: WP_090584319.1

82. Phosphomannomutase, EC 5.4.2.8
   D-Mannose 1-phosphate <=> D-Mannose 6-phosphate  (cytosol)
   Genes: WP_026545939.1 or WP_090585484.1 or WP_090587063.1

83. Mannose 6-phosphate phosphatase
   H2O + D-Mannose 6-phosphate => D-Mannose + Phosphate  (cytosol)
   Genes: WP_090588132.1

84. Hexokinase (D-mannose:ATP), EC 2.7.1.7
   ATP + D-Mannose => ADP + H+ + D-Mannose 6-phosphate  (cytosol)

85. Phosphate acetyltransferase, EC 2.3.1.8
   Phosphate + Propanoyl-CoA => CoA + Propanoyl phosphate  (cytosol)

86. Propionate kinase, EC 2.7.2.15
   ADP + Propanoyl phosphate <=> ATP + Propionate (n-C3:0)  (cytosol)
   Genes: WP_026544784.1 or WP_071416361.1

87. Ribose 1-phosphokinase
   ATP + Alpha-D-Ribose 1-phosphate => ADP + H+ + D-Ribose 1,5-bisphosphate  (cytosol)

88. Ribose-1,5-bisphosphokinase, EC 2.7.4.23
   ATP + D-Ribose 1,5-bisphosphate => ADP + 5-Phospho-alpha-D-ribose 1-diphosphate  (cytosol)
   Genes: WP_090586335.1

89. Ribokinase, EC 2.7.1.15
   ATP + D-Ribose => ADP + H+ + Alpha-D-Ribose 5-phosphate  (cytosol)
   Genes: WP_090584487.1 or WP_090586963.1

90. L-rhamnose isomerase, EC 5.3.1.14
   L-Rhamnose <=> L-Rhamnulose  (cytosol)
   Genes: WP_090587566.1

91. Rhamnulokinase, EC 2.7.1.5
   ATP + L-Rhamnulose => ADP + H+ + L-Rhamnulose 1-phosphate  (cytosol)
   Genes: WP_090587569.1

92. Rhamnulose-1-phosphate aldolase, EC 4.1.2.19
   L-Rhamnulose 1-phosphate <=> Dihydroxyacetone phosphate + L-Lactaldehyde  (cytosol)

93. Lactaldehyde dehydrogenase, EC 1.2.1.22
   H2O + L-Lactaldehyde + NAD+ => 2 H+ + L-Lactate + NADH  (cytosol)
   Genes: WP_090586520.1

94. Sucrose hydrolyzing enzyme, EC 3.2.1.48
   H2O + Sucrose => D-Fructose + D-Glucose  (cytosol)
   Genes: WP_090585149.1 or WP_090586289.1

95. 3-methyl-2-oxobutanoate dehydrogenase (ferredoxin)
   3-Methyl-2-oxobutanoate + CoA + Ferredoxin (oxidized form 4:2) <=> CO2 + H+ + Isobutyryl-CoA + Ferredoxin (reduced form 4:2)  (cytosol)

96. Xylose isomerase, EC 5.3.1.5
   D-Xylose <=> D-Xylulose  (cytosol)
   Genes: WP_090586934.1

97. Xylulokinase, EC 2.7.1.17
   ATP + D-Xylulose => ADP + H+ + D-Xylulose 5-phosphate  (cytosol)
   Genes: WP_090586931.1

98. Formyl-CoA Transferase, EC 2.8.3.16
   Formyl-CoA + Oxalate <=> Formate + Oxalyl-CoA  (cytosol)
   Genes: WP_090585921.1 or WP_090586098.1 or WP_090587924.1

99. Oxalyl-CoA decarboxylase, EC 4.1.1.8
   H+ + Oxalyl-CoA => CO2 + Formyl-CoA  (cytosol)

100. Glycerol-3-phosphatase, EC 3.1.3.21
   Glycerol 3-phosphate + H2O => Glycerol + Phosphate  (cytosol)
   Genes: WP_090587677.1

101. Glycerol dehydrogenase, EC 1.1.1.6
   Glycerol + NAD+ => Dihydroxyacetone + H+ + NADH  (cytosol)
   Genes: WP_090585621.1

102. Glycerol kinase, EC 2.7.1.30
   ATP + Glycerol => ADP + Glycerol 3-phosphate + H+  (cytosol)
   Genes: WP_026544016.1

Genes: WP_090587689.1, WP_090587686.1, WP_090584197.1, WP_090587680.1, WP_090587910.1, WP_090586195.1, WP_090587244.1, WP_090586056.1, WP_090586520.1, WP_090585413.1, WP_090586903.1, WP_090586043.1, WP_090584488.1, WP_026544897.1, WP_090585001.1, WP_090586047.1, WP_090586050.1, WP_090587015.1, WP_090584339.1, WP_090584793.1, WP_090587743.1, WP_090586692.1, WP_090585924.1, WP_090586289.1, WP_090585921.1, WP_090586098.1, WP_090587924.1, WP_090587623.1, WP_090588322.1, WP_090587677.1, WP_090586690.1, WP_090585155.1, WP_090586054.1, WP_090585621.1, WP_090584319.1, WP_026544016.1, WP_090586421.1, WP_090587227.1, WP_090586323.1, WP_090588303.1, WP_026544959.1, WP_090585021.1, WP_090585722.1, WP_090586137.1, WP_090586110.1, WP_090587966.1, WP_090586089.1, WP_090587691.1, WP_090586670.1, WP_090587550.1, WP_090584551.1, WP_026543712.1, WP_090585604.1, WP_090585149.1, WP_090588132.1, WP_090587023.1, WP_090587800.1, WP_090584334.1, WP_090584322.1, WP_090584340.1, WP_090584323.1, WP_090584324.1, WP_090584325.1, WP_090584326.1, WP_090584505.1, WP_090584331.1, WP_090584589.1, WP_090584851.1, WP_090584986.1, WP_090585593.1, WP_090586297.1, WP_026545939.1, WP_090585484.1, WP_090587063.1, WP_026544784.1, WP_071416361.1, WP_090586335.1, WP_090584487.1, WP_090586963.1, WP_090586171.1, WP_026544870.1, WP_090587566.1, WP_090587569.1, WP_090584248.1, WP_090585853.1, WP_090585851.1, WP_090587538.1, WP_090587594.1, WP_026546007.1, WP_090584447.1, WP_090585085.1, WP_090585379.1, WP_090585836.1, WP_090586567.1, WP_090587955.1, WP_090586934.1, WP_090586931.1

Subsystem: Alternate Carbon Metabolism